Organism: Streptomyces kanamyceticus. Proteins placed by automatic annotation (unreviewed entries).

Other members. Genes: lspA (CP970_32315, A0A5J6GIR0)

Pathway: lipoprotein biosynthesis (signal peptide cleavage) (protein modification) in Streptomyces kanamyceticus.
